Ubiquinone and other terpenoid-quinone biosynthesis in Agrobacterium tumefaciens F2
Subsystem of AGORA2 Agrobacterium tumefaciens F2, a genome-scale metabolic model of Agrobacterium tumefaciens F2, version 2.01. It holds 23 reactions and 15 genes.

reaction | equation | compartment | EC | gene rule | PMID
oxidoreductase | 2-Octaprenyl-3-methyl-6-methoxy-1,4-benzoquinone + Nicotinamide adenine dinucleotide phosphate - reduced + O2 -> Water + Nicotinamide adenine dinucleotide phosphate + 2-Octaprenyl-3-methyl-5-hydroxy-6-methoxy-1,4-benzoquinone | cytosol | 1.14.13.- | g.23531.CDS.580 | -
1,4-dihydroxy-2-naphthoyl-CoA synthase | proton + O-Succinylbenzoyl-CoA -> 1,4-Dihydroxy-2-naphthoyl-CoA + Water | cytosol | - | 1050720.3.peg.4952 | -
Hydroxybenzoate octaprenyltransferase | 4-hydroxybenzoate + all-trans-Octaprenyl diphosphate -> 3-Octaprenyl-4-hydroxybenzoate + Diphosphate | cytosol | 2.5.1.39 | 1050720.3.peg.1250 | -
Octaprenyl-hydroxybenzoate decarboxylase | 3-Octaprenyl-4-hydroxybenzoate + proton -> 2-Octaprenylphenol + Carbon dioxide | cytosol | 4.1.1.- | - | -
R04987 | 2-Octaprenylphenol + proton + Nicotinamide adenine dinucleotide phosphate - reduced + O2 -> 2-Octaprenyl-6-hydroxyphenol + Water + Nicotinamide adenine dinucleotide phosphate | cytosol | 1.14.13.- | g.23531.CDS.1198 | -
2-octaprenyl-6-hydroxyphenol methylase | 2-Octaprenyl-6-hydroxyphenol + S-Adenosyl-L-methionine -> 2-Octaprenyl-6-methoxyphenol + S-Adenosyl-L-homocysteine + proton | cytosol | 2.1.1.222, 2.1.1.64 | 1050720.3.peg.4422 or 1050720.3.peg.4541 | -
2-octaprenyl-6-methoxyphenol hydroxylase | 2-Octaprenyl-6-methoxyphenol + O2 -> 2-Octaprenyl-6-methoxy-1,4-benzoquinone + Water | cytosol | 1.14.13.- | g.23531.CDS.580 or g.23531.CDS.2459 | -
2-octaprenyl-6-methoxyphenol hydroxylase | 2-Octaprenyl-6-methoxyphenol + 0.5 O2 -> 2-Octaprenyl-6-methoxy-1,4-benzoquinol | cytosol | - | 1050720.3.peg.2051 or 1050720.3.peg.556 | -
2-Octaprenyl-6-methoxy-benzoquinol methylase | 2-Octaprenyl-6-methoxy-1,4-benzoquinol + S-Adenosyl-L-methionine -> 2-Octaprenyl-3-methyl-6-methoxy- 1,4-benzoquinol + S-Adenosyl-L-homocysteine + proton | cytosol | 2.1.1.201 | 1050720.3.peg.962 | -
2-Octaprenyl-3-methyl-6-methoxy-1,4-benzoquinol hydroxylase | 2-Octaprenyl-3-methyl-6-methoxy- 1,4-benzoquinol + 0.5 O2 -> 2-Octaprenyl-3-methyl-5-hydroxy-6-methoxy-1,4-benzoquinol | cytosol | - | 1050720.3.peg.556 | -
3-Dimethylubiquinonol 3-methyltransferase | 2-Octaprenyl-3-methyl-5-hydroxy-6-methoxy-1,4-benzoquinol + S-Adenosyl-L-methionine -> S-Adenosyl-L-homocysteine + proton + Ubiquinol-8 | cytosol | 2.1.1.64 | 1050720.3.peg.4422 or 1050720.3.peg.4541 | -
S-adenosylmethione:2-demthylmenaquinone methyltransferase (menaquinone 7), reversed | S-Adenosyl-L-homocysteine + proton + Menaquinone 7 -> 2-Demethylmenaquinone 7 + S-Adenosyl-L-methionine | cytosol | 2.1.1.163 | - | -
1,4-dihydroxy-2-naphthoate polyprenyltransferase | 2-Demethylmenaquinone 7 + Carbon dioxide + Nicotinamide adenine dinucleotide - reduced + Diphosphate -> 1,4-Dihydroxy-2-naphthoate + all-trans-Heptaprenyl diphosphate + Nicotinamide adenine dinucleotide | cytosol | 2.5.1.74 | - | -
1,4-dihydroxy-2-naphthoate octaprenyltransferase | 1,4-Dihydroxy-2-naphthoate + proton + all-trans-Octaprenyl diphosphate -> 2-Demethylmenaquinol 8 + Carbon dioxide + Diphosphate | cytosol | 2.5.1.74 | - | -
S-adenosylmethione:2-demthylmenaquinole methyltransferase (menaquinone 8) | 2-Demethylmenaquinol 8 + S-Adenosyl-L-methionine -> S-Adenosyl-L-homocysteine + proton + Menaquinol 8 | cytosol | 2.1.1.163 | 1050720.3.peg.962 | -
S-adenosylmethione:2-demthylmenaquinone methyltransferase (menaquinone 8) | 2-Demethylmenaquinone 8 + S-Adenosyl-L-methionine <-> S-Adenosyl-L-homocysteine + proton + Menaquinone 8 | cytosol | - | g.23531.CDS.1761 | -
2-heptaprenyl-1,4-naphthoquinone methyltransferase (EC 2.1.1.163) | S-Adenosyl-L-methionine + Demethylphylloquinone <-> S-Adenosyl-L-homocysteine + proton + phylloquinone | cytosol | 2.1.1.- | g.23531.CDS.1761 | -
2-Octaprenyl-3-methyl-6-methoxy-1,4-benzoquinol hydroxylase (anaerobic) | 2-Octaprenyl-3-methyl-6-methoxy- 1,4-benzoquinol + 2 ATP + 3 Water + Nicotinamide adenine dinucleotide -> 2-Octaprenyl-3-methyl-5-hydroxy-6-methoxy-1,4-benzoquinol + 2 ADP + 3 proton + Nicotinamide adenine dinucleotide - reduced + 2 hydrogenphosphate | cytosol | 1.14.13.- | - | -
2-octaprenyl-6-methoxyphenol hydroxylase (anaerobic) | 2-Octaprenyl-6-methoxyphenol + 2 ATP + 3 Water + Nicotinamide adenine dinucleotide -> 2-Octaprenyl-6-methoxy-1,4-benzoquinol + 2 ADP + 3 proton + Nicotinamide adenine dinucleotide - reduced + 2 hydrogenphosphate | cytosol | 1.14.13.- | - | -
2-Octaprenylphenol hydroxylase | 2-Octaprenylphenol + 0.5 O2 -> 2-Octaprenyl-6-hydroxyphenol | cytosol | - | 1050720.3.peg.961 | -
2-Octaprenylphenol hydroxylase (anaerobic) | 2-Octaprenylphenol + 2 ATP + 3 Water + Nicotinamide adenine dinucleotide -> 2-Octaprenyl-6-hydroxyphenol + 2 ADP + 3 proton + Nicotinamide adenine dinucleotide - reduced + 2 hydrogenphosphate | cytosol | - | - | -
isochorismate synthase | chorismate <-> Isochorismate | cytosol | 5.4.99.6 | g.23531.CDS.3272 | -
naphthoate synthase | O-Succinylbenzoyl-CoA -> Coenzyme A + 1,4-Dihydroxy-2-naphthoate | cytosol | 4.1.3.36 | g.23531.CDS.5212 or g.23531.CDS.4265 | -

Genes: g.23531.CDS.580, g.23531.CDS.2459, 1050720.3.peg.962, g.23531.CDS.1761, 1050720.3.peg.4952, 1050720.3.peg.4422, 1050720.3.peg.4541, 1050720.3.peg.1250, g.23531.CDS.3272, g.23531.CDS.1198, g.23531.CDS.5212, g.23531.CDS.4265, 1050720.3.peg.556, 1050720.3.peg.2051, 1050720.3.peg.961